Organism: Solanum lycopersicum
Source: MapMan bin assignment (MapMan store resource 539)

Genes assigned to this bin (8):
- LOC101252685 (uncharacterized LOC101252685)
- LOC101256626 (uncharacterized LOC101256626)
- LOC101257082 (uncharacterized LOC101257082)
- LOC101257349 (uncharacterized LOC101257349)
- LOC101262597 (uncharacterized LOC101262597)
- LOC101265870 (uncharacterized LOC101265870)
- Solyc10g049800
- Solyc12g049500

MapMan bin: Cytoskeleton organisation > microtubular network > microtubule dynamics > cortical microtubule organisation > regulatory protein (CORD)
Identifier: 20.1.5.5.2
Parent bin: Cytoskeleton organisation > microtubular network > microtubule dynamics > cortical microtubule organisation
